# Bacterial secretion system - Bordetella bronchiseptica S798
KEGG pathway bbx03070
Organism: Bordetella bronchiseptica S798 (Prokaryotes > Bacteria > Betaproteobacteria > Bordetella)
Genes are placed on KEGG's reference pathway by orthology. The organism may not use every step.
Class: Environmental Information Processing > Membrane transport

Gram-negative bacteria secrete a wide range of proteins whose functions include biogenesis of organelles, such as pilli and flagella, nutrient acquisition, virulence, and efflux of drugs and other toxins. Six distinct secretion systems have been shown to mediate protein export through the inner and outer membranes of Gram-negative bacteria. These pathways are highly conserved throughout the Gram-negative bacterial species. In Gram-positive bacteria, secreted proteins are commonly translocated across the single membrane by the Sec pathway or the two-arginine (Tat) pathway.

Genes:
* BBS798_0754: type II secretion system protein [K02454; EC 7.4.2.8]
* secA (BBS798_3967): preprotein translocase subunit SecA [K03070; EC 7.4.2.8]
* secB (BBS798_0290): preprotein translocase subunit SecB [K03071]
* secD (BBS798_1322): preprotein translocase subunit SecD [K03072]
* secE (BBS798_0008): preprotein translocase subunit SecE [K03073]
* secF (BBS798_1321): preprotein translocase subunit SecF [K03074]
* secG (BBS798_3655): preprotein translocase subunit SecG [K03075]
* secY (BBS798_0051): preprotein translocase subunit SecY [K03076]
* ffh (BBS798_0499): signal recognition particle protein [K03106; EC 3.6.5.4]
* ftsY (BBS798_0915): fused signal recognition particle receptor [K03110]
* tatA (BBS798_4639): sec-independent protein translocase protein TatA [K03116]
* tatB (BBS798_4640): sec-independent protein translocase protein TatB [K03117]
* tatC (BBS798_4641): sec-independent protein translocase protein TatC [K03118]
* virB5 (BBS798_0485): type IV secretion system protein VirB5 [K03200]
* virB6 (BBS798_0482): type IV secretion system protein VirB6 [K03201]
* BBS798_1323: secreted protein [K03210]
* bscC (BBS798_1596): type III secretion protein C [K03219]
* bscF (BBS798_1568): type III secretion protein F [K03221]
* bscJ (BBS798_1584): type III secretion protein J [K03222]
* bscL (BBS798_1586): type III secretion protein L [K03223]
* bscN (BBS798_1587): type III secretion system ATPase [K03224; EC 7.4.2.8]
* bscQ (BBS798_1590): type III secretion protein Q [K03225]
* bscR (BBS798_1591): type III secretion protein R [K03226]
* bscS (BBS798_1592): type III secretion protein S [K03227]
* bscT (BBS798_1593): type III secretion protein T [K03228]
* bscU (BBS798_1594): type III secretion protein U [K03229]
* bcrD (BBS798_1571): type III secretion protein V [K03230]
* bscO (BBS798_1588): type III secretion protein O [K04056]
* bopN (BBS798_1575): type III secretion protein W [K04058]
* cyaD (BBS798_0321): cyclolysin secretion protein [K11003]
* cyaB (BBS798_0320): cyclolysin secretion ATP-binding protein [K11004]
* vrgS (BBS798_0766): type VI secretion system secreted protein VgrG [K11904]
* BBS798_0783: KO [K11907]
* cyaE (BBS798_0322): cyclolysin secretion protein [K12340]
* BBS798_4239: outer membrane protein [K12340]
